# Cobalamin transport and metabolism - Xiphias gladius (swordfish)
KEGG pathway xgl04980
Organism: Xiphias gladius (swordfish) (Eukaryotes > Animals > Fishes > other Teleostei)
Genes are placed on KEGG's reference pathway by orthology. The organism may not use every step.
Class: Organismal Systems > Digestive system

[Interactions and regulation (reference wiring, genes placed by orthology)]
  znf143b binds hcfc1a/hcfc1b.
  znf143b is linked to thap11 (relation type not given).
  hcfc1a/hcfc1b induces expression of mmachc.
  mmab activates Cob(II)alamin by binding.
  Cobamide coenzyme activates mut.
  Cobamide coenzyme binds mmaa.
  mmaa binds mut.
  tcn2 binds Cyanocobalamin/Methylcobalamin/Cobamide coenzyme.
  tcn2 dissociates from Cyanocobalamin/Methylcobalamin/Cobamide coenzyme.
  Hydroxocobalamin/Cyanocobalamin/Methylcobalamin activates mmachc by binding.
  Cob(II)alamin binds mmadhcb.
  Cob(II)alamin activates mmadhcb by binding.
  mmadhcb changes state to Cob(II)alamin.
  [Methionine synthase]-cob(II)alamin activates mtrr by binding.

[Genes]
  mtr (120794472): methionine synthase isoform X1 [K00548; EC 2.1.1.13]
  mtrr (120789616): methionine synthase reductase [K00597; EC 1.16.1.8]
  mmab (120805662): cob(I)alamin adenosyltransferase [K00798; EC 2.5.1.17]
  mut (120788928): methylmalonyl-CoA mutase, mitochondrial isoform X1 [K01847; EC 5.4.99.2]
  abcd4 (120788779): ATP-binding cassette, subfamily D (ALD), member 4 [K05678; EC 7.6.2.8]
  mmaa (120799644): GTPase [K07588; EC 3.6.5.-]
  120787222: peroxiredoxin-1-like [K13279; EC 1.11.1.24]
  prdx1 (120799389): peroxiredoxin-1 [K13279; EC 1.11.1.24]
  lmbrd1 (120796320): LMBR1 domain-containing protein 1 [K14617]
  mmachc (120791223): cyanocobalamin reductase (cyanide-eliminating) / alkylcobalamin dealkylase [K14618; EC 1.16.1.6, 2.5.1.151]
  tcn2 (120805628): transcobalamin-2 [K14619]
  hcfc1a (120783327): host cell factor 1a isoform X1 [K14966]
  hcfc1b (120804067): host cell factor 1b isoform X1 [K14966]
  znf143b (120793049): zinc finger protein 143/76 [K20828]
  thap11 (120796329): THAP domain-containing protein 11 [K23211]
  mmadhcb (120801563): cobalamin trafficking protein CblD [K26006]
